A KEGG organism pathway
Organism: Coccidioides immitis (Eukaryotes > Fungi > Ascomycetes > Eurotiomycetes)
Projected from a reference pathway through KEGG orthologs, so not all of it need apply to this organism.

[Genes]
* CIMG_01104: chitobiase 2 [K12373; EC 3.2.1.52]
* CIMG_04978: chitobiase [K12373; EC 3.2.1.52]
* CIMG_11625: hypothetical protein [K12373; EC 3.2.1.52]
* CIMG_07597: alpha-mannosidase [K01191; EC 3.2.1.24]
* CIMG_07714: beta-mannosidase [K01192; EC 3.2.1.25]

This pathway is Other glycan degradation - Coccidioides immitis.
KEGG pathway cim00511
Class: Metabolism > Glycan biosynthesis and metabolism
